A KEGG organism pathway
Organism: Rhodococcoides fascians D188 (Prokaryotes > Bacteria > Actinomycetota > Rhodococcoides)
Derived from the reference map by orthology, which does not show that the pathway is active here.

Reaction sequence 1:
1) L-Methionine => S-Adenosyl-L-methionine. Orthophosphate + Diphosphate + S-Adenosyl-L-methionine <=> ATP + L-Methionine + H2O (R00177, EC 2.5.1.6). Catalysed by S-adenosylmethionine synthetase: metK (A3L23_04367).
2) S-Adenosyl-L-methionine => S-Adenosyl-L-homocysteine. S-Adenosyl-L-methionine + DNA cytosine <=> S-Adenosyl-L-homocysteine + 5-Methylcytosine in DNA (R04858, EC 2.1.1.37). Catalysed by DNA (cytosine-5)-methyltransferase 1: hhaIM (A3L23_01965), ydiP (A3L23_02267), A3L23_05035.
3) S-Adenosyl-L-homocysteine => L-Homocysteine. S-Adenosyl-L-homocysteine + H2O <=> Adenosine + L-Homocysteine (R00192, EC 3.13.2.1). Catalysed by adenosylhomocysteinase: ahcY (A3L23_00038).
4) L-Serine + L-Homocysteine => L-Cystathionine. L-Serine + L-Homocysteine <=> L-Cystathionine + H2O (R01290, EC 4.2.1.22). Catalysed by cystathionine beta-synthase: cbs (A3L23_00312).

Reaction sequence 2 (genes listed for only part of it):
1) L-Aspartate => 4-Phospho-L-aspartate. ATP + L-Aspartate <=> ADP + 4-Phospho-L-aspartate (R00480, EC 2.7.2.4). Catalysed by aspartate kinase: ask (A3L23_02362).
2) 4-Phospho-L-aspartate => L-Aspartate 4-semialdehyde. L-Aspartate 4-semialdehyde + Orthophosphate + NADP+ <=> 4-Phospho-L-aspartate + NADPH + H+ (R02291, EC 1.2.1.11). Catalysed by aspartate-semialdehyde dehydrogenase: asd (A3L23_02363).
3) L-Aspartate 4-semialdehyde <=> L-Homoserine. L-Homoserine + NAD+ <=> L-Aspartate 4-semialdehyde + NADH + H+ (R01773, EC 1.1.1.3). Catalysed by homoserine dehydrogenase: hom (A3L23_03268). Alternatively: L-Homoserine + NADP+ <=> L-Aspartate 4-semialdehyde + NADPH + H+ (R01775, EC 1.1.1.3). Catalysed by homoserine dehydrogenase: hom.
4) L-Homoserine <=> O-Succinyl-L-homoserine. Succinyl-CoA + L-Homoserine <=> CoA + O-Succinyl-L-homoserine (R01777, EC 2.3.1.46). Catalysed by homoserine O-acetyltransferase/O-succinyltransferase: metX (A3L23_00152).
5) O-Succinyl-L-homoserine => L-Cystathionine. O-Succinyl-L-homoserine + L-Cysteine <=> L-Cystathionine + Succinate (R03260, EC 2.5.1.48). Catalysed by cystathionine gamma-synthase: metB (A3L23_00310).
6) From the product of step 3: L-Homoserine => O-Phospho-L-homoserine. ATP + L-Homoserine <=> ADP + O-Phospho-L-homoserine (R01771, EC 2.7.1.39). Catalysed by homoserine kinase: thrB (A3L23_03270).
7) O-Phospho-L-homoserine => L-Cystathionine. Reaction R13363. No gene is listed for this step.
8) L-Cystathionine => L-Homocysteine. Reaction R01286. No gene is listed for this step.
9) L-Homocysteine => L-Methionine. 5-Methyltetrahydrofolate + L-Homocysteine <=> Tetrahydrofolate + L-Methionine (R00946, EC 2.1.1.13). Catalysed by 5-methyltetrahydrofolate--homocysteine methyltransferase: metH (A3L23_04271). Alternatively: 5-Methyltetrahydropteroyltri-L-glutamate + L-Homocysteine <=> Tetrahydropteroyltri-L-glutamate + L-Methionine (R04405, EC 2.1.1.14). Catalysed by 5-methyltetrahydropteroyltriglutamate--homocysteine methyltransferase: metE (A3L23_00741).

Further reactions:
5'-Methylthioadenosine => S-Methyl-5-thio-D-ribose 1-phosphate. 5'-Methylthioadenosine + Orthophosphate <=> Adenine + S-Methyl-5-thio-D-ribose 1-phosphate (R01402, EC 2.4.2.28). Catalysed by 5'-methylthioadenosine phosphorylase: mtnP (A3L23_01364); purine-nucleoside/S-methyl-5'-thioadenosine phosphorylase / adenosine deaminase: A3L23_03955.
O-Acetyl-L-serine + Hydrogen sulfide => L-Cysteine. O-Acetyl-L-serine + Hydrogen sulfide <=> L-Cysteine + Acetate (R00897, EC 2.5.1.47). Catalysed by cysteine synthase: sbnA (A3L23_02844).
Methanethiol => L-Methionine. O-Acetyl-L-homoserine + Methanethiol <=> L-Methionine + Acetate (R00651, EC 2.5.1.49). Catalysed by O-acetylhomoserine (thiol)-lyase: mdeA_1 (A3L23_00151), mdeA_2 (A3L23_03086).
L-Homoserine => O-Acetyl-L-homoserine. Acetyl-CoA + L-Homoserine <=> CoA + O-Acetyl-L-homoserine (R01776, EC 2.3.1.31). Catalysed by homoserine O-acetyltransferase/O-succinyltransferase: metX.
O-Acetyl-L-homoserine => L-Homocysteine. O-Acetyl-L-homoserine + Hydrogen sulfide <=> L-Homocysteine + Acetate (R01287, EC 2.5.1.49). Catalysed by O-acetylhomoserine (thiol)-lyase: mdeA_1, mdeA_2.
O-Acetyl-L-homoserine => L-Homocysteine. O-Acetyl-L-homoserine + Thiosulfate + Thioredoxin + H+ <=> L-Homocysteine + Sulfite + Thioredoxin disulfide + Acetate (R02026). Catalysed by cystathionine gamma-synthase: metB; O-acetylhomoserine (thiol)-lyase: mdeA_1, mdeA_2.
O-Acetyl-L-homoserine => L-Cystathionine. O-Acetyl-L-homoserine + L-Cysteine <=> L-Cystathionine + Acetate (R03217, EC 2.5.1.48). Catalysed by cystathionine gamma-synthase: metB.
O-Succinyl-L-homoserine => 2-Oxobutanoate. O-Succinyl-L-homoserine + H2O <=> 2-Oxobutanoate + Succinate + Ammonia (R00999, EC 2.5.1.48). Catalysed by cystathionine gamma-synthase: metB.
2-Oxobutanoate <=> (S)-2-Aminobutanoate. (S)-2-Aminobutanoate + 2-Oxoglutarate <=> 2-Oxobutanoate + L-Glutamate (R10991, EC 2.6.1.42). Catalysed by branched-chain amino acid aminotransferase: ilvE_1 (A3L23_01945), ilvE_2 (A3L23_03892).
(S)-2-Aminobutanoate => gamma-L-Glutamyl-L-2-aminobutyrate. ATP + L-Glutamate + (S)-2-Aminobutanoate <=> ADP + Orthophosphate + gamma-L-Glutamyl-L-2-aminobutyrate (R10993, EC 6.3.2.2). Catalysed by glutamate---cysteine ligase: egtA (A3L23_00522).
O-Succinyl-L-homoserine => L-Homocysteine. O-Succinyl-L-homoserine + Hydrogen sulfide <=> L-Homocysteine + Succinate (R01288, EC 2.5.1.48, 2.5.1.-). Catalysed by cystathionine gamma-synthase: metB; O-succinylhomoserine sulfhydrylase: metZ (A3L23_02606).
L-Cysteine <=> Pyruvate. L-Cysteine + H2O <=> Hydrogen sulfide + Pyruvate + Ammonia (R00782, EC 4.4.1.28). Catalysed by L-cysteine desulfidase: sbnA.
Mercaptopyruvate => Pyruvate. Mercaptopyruvate + Thioredoxin <=> Hydrogen sulfide + Pyruvate + Thioredoxin disulfide (R03105, EC 2.8.1.2). Catalysed by thiosulfate/3-mercaptopyruvate sulfurtransferase: sseA (A3L23_00073), A3L23_00771, sseB (A3L23_02460).
L-Serine => Dehydroalanine. L-Serine <=> Dehydroalanine + H2O (R00590, EC 4.3.1.17). Catalysed by L-serine dehydratase: sdaA (A3L23_02137).
O-Phospho-L-serine <=> 3-Phosphonooxypyruvate. O-Phospho-L-serine + 2-Oxoglutarate <=> 3-Phosphonooxypyruvate + L-Glutamate (R04173, EC 2.6.1.52). Catalysed by phosphoserine aminotransferase: serC (A3L23_00703).
3-Phosphonooxypyruvate <=> 3-Phospho-D-glycerate. 3-Phospho-D-glycerate + NAD+ <=> 3-Phosphonooxypyruvate + NADH + H+ (R01513, EC 1.1.1.95). Catalysed by D-3-phosphoglycerate dehydrogenase / 2-oxoglutarate reductase: serA (A3L23_04732).
O-Phospho-L-serine => L-Cysteine. O-Phospho-L-serine + Hydrogen sulfide <=> L-Cysteine + Orthophosphate (R07274, EC 2.5.1.47). Catalysed by cysteine synthase: sbnA.
1-Aminocyclopropane-1-carboxylate => 2-Oxobutanoate. 1-Aminocyclopropane-1-carboxylate + H2O <=> 2-Oxobutanoate + Ammonia (R00997, EC 3.5.99.7). Catalysed by 1-aminocyclopropane-1-carboxylate deaminase: acdS (A3L23_00969).
L-Methionine S-oxide => L-Methionine. L-Methionine + Thioredoxin disulfide + H2O <=> L-Methionine S-oxide + Thioredoxin (R02025, EC 1.8.4.14). Catalysed by L-methionine (R)-S-oxide reductase: msrC (A3L23_02263).

Name of this pathway: Cysteine and methionine metabolism - Rhodococcoides fascians D188
KEGG pathway rfa00270
Class: Metabolism > Amino acid metabolism

Cysteine and methionine are sulfur-containing amino acids. Cysteine is synthesized from serine through different pathways in different organism groups. In bacteria and plants, cysteine is converted from serine (via acetylserine) by transfer of hydrogen sulfide. In animals, methionine-derived homocysteine is used as sulfur source and its condensation product with serine (cystathionine) is converted to cysteine. Cysteine is metabolized to pyruvate in multiple routes. Methionine is an essential amino acid, which animals cannot synthesize. In bacteria and plants, methionine is synthesized from aspartate. S-Adenosylmethionine (SAM), synthesized from methionine and ATP, is a methyl group donor in many important transfer reactions including DNA methylation for regulation of gene expression. SAM may also be used to regenerate methionine in the methionine salvage pathway.

Modules complete in this genome:
Methionine degradation (M00035)
